Organism: Triticum urartu

Inferred computationally, by protein orthology, from the curated rice pathway; names of forms and residue numbers follow that pathway's proteins.

Steps:

Step 1: (-)-(4S)-limonene synthase
Equation: GPP -> (-)-limonene + PPi
Takes place in: plastid stroma
Enzyme or catalyst: (4S)-limonene synthase, (4S)-limonene synthase activity (EC 4.2.3.16)
Where:
  GPP = geranyl diphosphate
  (-)-limonene = (4S)-limonene
  (4S)-limonene synthase = any of TuG1812G0300000023.01, TuG1812G0300002728.01

Participating genes (2): TuG1812G0300000023.01, TuG1812G0300002728.01

These steps make up the pathway: Oleoresin monoterpene volatiles biosynthesis
Plant Reactome R-TUR-1119593; GO: monoterpene biosynthetic process (GO:0043693)

Part of: Secondary metabolism